EMBL GEMs Salinicoccus albus DSM 19776 YIM Y21: Oxidative Phosphorylation
Organism: Salinicoccus albus DSM 19776 YIM Y21
13 reactions and 13 genes.
The model file names no subsystems; reactions are grouped by the subsystem or pathway that their identifiers have in BiGG, VMH, KEGG or MetaCyc, so a group may be only a fragment of its pathway.

1. Glycerol-3-phosphate dehydrogenase (ubiquinone-8)
   Glycerol 3-phosphate + Ubiquinone-8 -> Dihydroxyacetone phosphate + Ubiquinol-8  (cytosol)
   Genes: WP_026366335.1

2. Glycerol-3-phosphate dehydrogenase (menaquinone-8)
   Glycerol 3-phosphate + Menaquinone 8 -> Dihydroxyacetone phosphate + Menaquinol 8  (cytosol)
   Genes: WP_026366335.1

3. Glucose dehydrogenase (ubiquinone-8 as acceptor) (periplasm)
   Ubiquinone-8 [cytosol] + D-Glucose [periplasm] + H2O [periplasm] -> Ubiquinol-8 [cytosol] + D-Gluconate [periplasm] + H+ [periplasm]
   Genes: WP_020007307.1

4. NADH dehydrogenase (menaquinone-8 & 0 protons)
   H+ + Menaquinone 8 + NADH -> Menaquinol 8 + NAD+  (cytosol)
   Genes: WP_020006673.1

5. NADH dehydrogenase (ubiquinone-8 )
   H+ + NADH + Ubiquinone-8 -> NAD+ + Ubiquinol-8  (cytosol)
   Genes: WP_020006673.1

6. NADPH Quinone Reductase (Ubiquinone-8)
   H+ + NADPH + Ubiquinone-8 -> NADP+ + Ubiquinol-8  (cytosol)
   Genes: WP_020006708.1

7. Nitrate reductase (Ubiquinol-8)
   2 H+ [cytosol] + Nitrate [cytosol] + Ubiquinol-8 [cytosol] -> H2O [cytosol] + Nitrite [cytosol] + Ubiquinone-8 [cytosol] + 2 H+ [extracellular space]

8. Nitrate reductase (Ubiquinol-8) (periplasm)
   2 H+ [cytosol] + Nitrate [cytosol] + Ubiquinol-8 [cytosol] -> H2O [cytosol] + Nitrite [cytosol] + Ubiquinone-8 [cytosol] + 2 H+ [periplasm]

9. Succinate dehyrdogenase
   FADH2 + Ubiquinone-8 -> FAD + Ubiquinol-8  (cytosol)
   Genes: WP_020006422.1 and WP_020006423.1 and WP_020006424.1

10. Thioredoxin reductase (NADPH), EC 1.8.1.9
   H+ + NADPH + Oxidized thioredoxin -> NADP+ + Reduced thioredoxin  (cytosol)
   Genes: WP_020006583.1 or WP_020006672.1 or WP_020007360.1 or WP_020007889.1 or WP_020008246.1 or WP_020008354.1

11. Dimethyl sulfoxide reductase (Demethylmenaquinol 8)
   2-Demethylmenaquinol 8 [cytosol] + Dimethyl sulfoxide [extracellular space] -> 2-Demethylmenaquinone 8 [cytosol] + Dimethyl sulfide [extracellular space] + H2O [extracellular space]

12. Glycerol-3-phosphate dehydrogenase (demethylmenaquinone-8), EC 1.1.99.5
   2-Demethylmenaquinone 8 + Glycerol 3-phosphate -> 2-Demethylmenaquinol 8 + Dihydroxyacetone phosphate  (cytosol)
   Genes: WP_026366335.1

13. NADH dehydrogenase (demethylmenaquinone-8 & 0 protons)
   2-Demethylmenaquinone 8 + H+ + NADH -> 2-Demethylmenaquinol 8 + NAD+  (cytosol)
   Genes: WP_020006673.1